# Sphingolipid metabolism - Roseinatronobacter sp. S2
KEGG pathway pbae00600
Organism: Roseinatronobacter sp. S2 (Prokaryotes > Bacteria > Alphaproteobacteria > Roseinatronobacter)
The steps and any description are KEGG's general ones. This genome's genes are matched to them by orthology.
Class: Metabolism > Lipid metabolism

Reactions:
- Digalactosylceramide => Galactosylceramide. Digalactosylceramide + H2O <=> Galactosylceramide + D-Galactose (R04019, EC 3.2.1.22). Catalysed by alpha-galactosidase: P8S53_04305.
- Lactosylceramide => Glucosylceramide. Lactosylceramide + H2O <=> Glucosylceramide + D-Galactose (R03355, EC 3.2.1.23). Catalysed by beta-galactosidase: P8S53_16865, P8S53_17920.
- alpha-D-Galactosyl-(1->4)-beta-D-galactosyl-(1->4)-beta-D-glucosyl-(1<->1)-ceramide => Lactosylceramide. alpha-D-Galactosyl-(1->4)-beta-D-galactosyl-(1->4)-beta-D-glucosyl-(1<->1)-ceramide + H2O <=> D-Galactose + Lactosylceramide (R03618, EC 3.2.1.22). Catalysed by alpha-galactosidase: P8S53_04305.
